Methionine biosynthesis in Sphingopyxis alaskensis RB2256

Genome GCF_000013985.1 (Alphaproteobacteria); 7 of 10 orthologous groups present.

- ThrA, Homoserine dehydrogenase (COG0460; EC 1.1.1.3): SALA_RS04080 (WP_011541120.1, 444 aa)
- MetC, Cystathionine gamma-synthase (COG0626; EC 2.5.1.48): SALA_RS02420 (WP_011540795.1, 430 aa), SALA_RS05475 (WP_011541388.1, 401 aa), SALA_RS12300 (WP_041384105.1, 388 aa), SALA_RS15560 (WP_011543326.1, 400 aa)
- MET2, Homoserine O-acetyltransferase (COG2021; EC 2.3.1.31): SALA_RS14675 (WP_011543155.1, 373 aa)
- MetE, Methionine synthase II (cobalamin-independent) (COG0620; EC 2.1.1.14): SALA_RS08970 (WP_011542057.1, 82 aa)
- MetH1, Methionine synthase I (cobalamin-dependent), methyltransferase domain (COG0646; EC 2.1.1.13): SALA_RS00195 (WP_011540377.1, 355 aa)
- MetH2, Methionine synthase I, cobalamin-binding domain (COG1410; EC 2.1.1.13): SALA_RS00200 (WP_011540378.1, 873 aa)
- MetK, S-adenosylmethionine synthetase (COG0192; EC 2.5.1.6): SALA_RS15935 (WP_011543404.1, 406 aa)
Not found in this genome: MetA (COG1897), MET17 (COG2873), MetK2 (COG1812)
